1,4-dihydroxy-2-naphthoate biosynthesis in Larkinella terrae

Class: Quinol/quinone metabolism. Proteins placed by automatic annotation (unreviewed entries).

Sub-pathway: 1,4-dihydroxy-2-naphthoate from chorismate
Step 2 of 7: 2-succinyl-5-enolpyruvyl-6-hydroxy-3-cyclohexene-1-carboxylic-acid synthase (EC 2.2.1.9). Genes: menD (GJJ30_15405, A0A7K0EMH3)
  isochorismate + 2-oxoglutarate + H(+) = 5-enolpyruvoyl-6-hydroxy-2-succinyl-cyclohex-3-ene-1-carboxylate + CO2 [RHEA:25593]
Step 6 of 7: 1,4-dihydroxy-2-naphthoyl-CoA synthase (EC 4.1.3.36). Genes: menB (GJJ30_14700, A0A7K0EL64)
  2-succinylbenzoyl-CoA + H(+) = 1,4-dihydroxy-2-naphthoyl-CoA + H2O [RHEA:26562]
